Polypeptide chain elongation in Terrimesophilobacter mesophilus

Class: Protein biosynthesis. Proteins placed by automatic annotation (unreviewed entries).

Other members. Genes: efp (E3N84_01050, A0A4R8V8J8)
